PpGpp biosynthesis in Alkalibacter saccharofermentans DSM 14828

Class: Purine metabolism. Proteins placed by automatic annotation (unreviewed entries).

Sub-pathway: ppGpp from GTP
Step 1 of 2: GTP diphosphokinase (EC 2.7.6.5). Genes: SAMN02746064_00030 (A0A1M4S4A6)
  GTP + ATP = guanosine 3'-diphosphate 5'-triphosphate + AMP [RHEA:22088]
